RNA biosynthesis > RNA polymerase II-dependent transcription > RNA polymerase-II assembly and nuclear import > nuclear import factor (RIMA)
Aegilops tauschii, MapMan bin assignment (PLAZA 5.0)

Identifier: 15.3.1.2
Parent bin: RNA biosynthesis > RNA polymerase II-dependent transcription > RNA polymerase-II assembly and nuclear import

Genes assigned to this bin (1):
- AET1Gv20195100
